Gluconeogenesis in Ewingella americana B6-1

Genome GCF_014233485.1 (Gammaproteobacteria); 3 of 6 orthologous groups present.

- PckA, Phosphoenolpyruvate carboxykinase, ATP-dependent (COG1866; EC 4.1.1.49): GXP68_RS01025 (WP_185689062.1, 539 aa)
- Fbp, Fructose-1,6-bisphosphatase (COG0158; EC 3.1.3.11): GXP68_RS19330 (WP_185688750.1, 338 aa)
- SuhB, Archaeal fructose-1,6-bisphosphatase (COG0483; EC 3.1.3.11): GXP68_RS02015 (WP_185689158.1, 262 aa), GXP68_RS15630 (WP_034788147.1, 267 aa)
Not found in this genome: PpsA (COG0574), PckG (COG1274), FbpC (COG3855)
